Organism: Olea europaea
Source: MapMan bin assignment (PLAZA 5.0)

Glycerol-3-phosphate acyltransferase (2):
Oeu000060.1, Oeu040039.1

MapMan bin: Lipid metabolism > glycerolipid biosynthesis > phosphatidate > mitochondrial lysophosphatidate biosynthesis
Identifier: 5.2.1.3
Parent bin: Lipid metabolism > glycerolipid biosynthesis > phosphatidate
Child terms with annotated genes: Lipid metabolism > glycerolipid biosynthesis > phosphatidate > mitochondrial lysophosphatidate biosynthesis > glycerol-3-phosphate acyltransferase (GPAT1-3) (2)
